One subsystem of EMBL GEMs Anaerovibrio lipolyticus DSM 3074, a genome-scale metabolic model of Anaerovibrio lipolyticus DSM 3074: 88 reactions and 46 genes.
The model file names no subsystems; reactions are grouped by the subsystem or pathway that their identifiers have in BiGG, VMH, KEGG or MetaCyc, so a group may be only a fragment of its pathway.

reaction | equation | compartment | EC | gene rule | PMID
Adenylate kinase | AMP + ATP <=> 2 ADP | cytosol | 2.7.4.3 | WP_027397570.1 | -
Adentylate kinase (GTP) | AMP + GTP <=> ADP + GDP | cytosol | 2.7.4.4 | WP_027397570.1 | -
Adenylate cyclase | ATP => CAMP + Diphosphate | cytosol | 4.6.1.1 | WP_039211642.1 | -
3',5'-cyclic-nucleotide phosphodiesterase | CAMP + H2O => AMP + H+ | cytosol | 3.1.4.53 | WP_039205610.1 or WP_052212216.1 | -
ATP amine hydrolysis (spontaneous) | ATP + H+ + H2O => ITP + Ammonium | cytosol | 3.5.4.18 | none (spontaneous) | -
Adentylate kinase (ITP) | AMP + ITP <=> ADP + IDP | cytosol | - | WP_027397570.1 | -
Nucleoside-triphosphatase (ITP) | H2O + ITP => H+ + IDP + Phosphate | cytosol | 3.6.1.5 | WP_039211653.1 | -
Nucleoside triphosphate pyrophosphorylase (itp) | H2O + ITP => H+ + IMP + Diphosphate | cytosol | 3.6.1.8 | WP_039208460.1 or WP_039209108.1 | -
5'-nucleotidase (IMP) | H2O + IMP => Inosine + Phosphate | cytosol | 3.1.3.5 | WP_080325720.1 or WP_080325746.1 | -
Purine-nucleoside phosphorylase (Inosine) | Inosine + Phosphate <=> Hypoxanthine + Alpha-D-Ribose 1-phosphate | cytosol | 2.4.2.15 | WP_037329696.1 | -
Hypoxanthine phosphoribosyltransferase (Hypoxanthine) | Hypoxanthine + 5-Phospho-alpha-D-ribose 1-diphosphate => IMP + Diphosphate | cytosol | 2.4.2.8 | WP_039208472.1 | -
Purine-nucleoside phosphorylase (Deoxyinosine) | Deoxyinosine + Phosphate <=> 2-Deoxy-D-ribose 1-phosphate + Hypoxanthine | cytosol | 2.4.2.4 | WP_037329696.1 | -
Deoxyuridine phosphorylase | Deoxyuridine + Phosphate <=> 2-Deoxy-D-ribose 1-phosphate + Uracil | cytosol | 2.4.2.4 | WP_080325352.1 | -
Purine-nucleoside phosphorylase (Deoxyadenosine) | Deoxyadenosine + Phosphate <=> 2-Deoxy-D-ribose 1-phosphate + Adenine | cytosol | 2.4.2.1 | WP_037329696.1 | -
Purine-nucleoside phosphorylase (Deoxyguanosine) | Deoxyguanosine + Phosphate <=> 2-Deoxy-D-ribose 1-phosphate + Guanine | cytosol | 2.4.2.4 | WP_037329696.1 | -
Thymidine phosphorylase | Phosphate + Thymidine <=> 2-Deoxy-D-ribose 1-phosphate + Thymine | cytosol | 2.4.2.4 | WP_080325352.1 | -
Guanine phosphoribosyltransferase | Guanine + 5-Phospho-alpha-D-ribose 1-diphosphate => GMP + Diphosphate | cytosol | 2.4.2.8 | WP_039208472.1 | -
Guanylate kinase (GMP:ATP) | ATP + GMP <=> ADP + GDP | cytosol | 2.7.4.8 | WP_039206984.1 | -
5'-nucleotidase (GMP) | GMP + H2O => Guanosine + Phosphate | cytosol | 3.1.3.5 | WP_080325720.1 or WP_080325746.1 | -
Purine-nucleoside phosphorylase (Guanosine) | Guanosine + Phosphate <=> Guanine + Alpha-D-Ribose 1-phosphate | cytosol | 2.4.2.15 | WP_037329696.1 | -
Purine-nucleoside phosphorylase (Adenosine) | Adenosine + Phosphate <=> Adenine + Alpha-D-Ribose 1-phosphate | cytosol | 2.4.2.1 | WP_037329696.1 | -
Adenine deaminase | Adenine + H+ + H2O => Hypoxanthine + Ammonium | cytosol | 3.5.4.2 | WP_080326106.1 | -
Adenine phosphoribosyltransferase | Adenine + 5-Phospho-alpha-D-ribose 1-diphosphate => AMP + Diphosphate | cytosol | 2.4.2.8 | WP_039207877.1 | -
Purine-nucleoside phosphorylase (Xanthosine) | Phosphate + Xanthosine <=> Alpha-D-Ribose 1-phosphate + Xanthine | cytosol | 2.4.2.1 | WP_037329696.1 | -
Pyrimidine-nucleoside phosphorylase (uracil) | Phosphate + Uridine <=> Alpha-D-Ribose 1-phosphate + Uracil | cytosol | 2.4.2.3 | WP_080325352.1 | -
Uracil phosphoribosyltransferase | 5-Phospho-alpha-D-ribose 1-diphosphate + Uracil => Diphosphate + UMP | cytosol | 2.4.2.9 | WP_027397880.1 or WP_039206059.1 | -
5'-nucleotidase (UMP) | H2O + UMP => Phosphate + Uridine | cytosol | 3.1.3.5 | WP_080325720.1 or WP_080325746.1 | -
Uridine kinase  ATPUridine | ATP + Uridine => ADP + H+ + UMP | cytosol | 2.7.1.48 | WP_080325287.1 | -
UMP kinase | ATP + UMP <=> ADP + UDP | cytosol | 2.7.4.4 | WP_080325268.1 or WP_080325944.1 | -
Uridine kinase (GTP:Uridine) | GTP + Uridine => GDP + H+ + UMP | cytosol | 2.7.1.48 | WP_080325287.1 | -
Cytosine deaminase | Cytosine + H+ + H2O => Ammonium + Uracil | cytosol | 3.5.4.1 | WP_052212187.1 | -
Cytidylate kinase (CMP) | ATP + CMP <=> ADP + CDP | cytosol | 2.7.4.25 | WP_080325944.1 | -
Nucleoside-diphosphate kinase (ATP:CDP) | ATP + CDP <=> ADP + CTP | cytosol | 2.7.4.6 | WP_027396191.1 | -
Nucleoside-triphosphatase (CTP) | CTP + H2O => CDP + H+ + Phosphate | cytosol | 3.6.1.5 | WP_039211653.1 | -
Ribonucleoside-diphosphate reductase (CDP) | CDP + Reduced thioredoxin => DCDP + H2O + Oxidized thioredoxin | cytosol | 1.17.4.1 | WP_027396351.1 | -
Cytidylate kinase (dCMP) | ATP + DCMP <=> ADP + DCDP | cytosol | 2.7.4.25 | WP_080325944.1 | -
Nucleoside-diphosphate kinase (ATP:dCDP) | ATP + DCDP <=> ADP + DCTP | cytosol | 2.7.4.6 | WP_027396191.1 | -
Nucleoside triphosphate pyrophosphorylase (dctp) | DCTP + H2O => DCMP + H+ + Diphosphate | cytosol | 3.6.1.65 | WP_039208460.1 | -
5'-nucleotidase (dCMP) | DCMP + H2O => Deoxycytidine + Phosphate | cytosol | 3.1.3.89 | WP_080325720.1 or WP_080325746.1 | -
Deoxycytidine deaminase | Deoxycytidine + H+ + H2O => Deoxyuridine + Ammonium | cytosol | 3.5.4.5 | WP_051555374.1 or WP_080325710.1 | -
Nucleoside triphosphate pyrophosphorylase (ctp) | CTP + H2O => CMP + H+ + Diphosphate | cytosol | 3.6.1.8 | WP_039208460.1 | -
Ribonucleoside triphosphate reductase  CTP | CTP + Reduced thioredoxin => DCTP + H2O + Oxidized thioredoxin | cytosol | 1.17.4.2 | WP_039210327.1 | -
Diguanylate cyclase | 2 GTP => 2 Diphosphate + Cyclic diguanosine monophosphate | cytosol | - | WP_027397224.1 or WP_039210163.1 or WP_039210497.1 or WP_080325283.1 or WP_080325401.1 or WP_080325504.1 or WP_080325507.1 or WP_080325518.1 or WP_080325588.1 or WP_080325702.1 or WP_080325947.1 or WP_080325993.1 or WP_080326051.1 or WP_080326187.1 | -
GTP amine hydrolysis (spontaneous) | GTP + H+ + H2O => Ammonium + XTP | cytosol | - | none (spontaneous) | -
Nucleoside triphosphate pyrophosphorylase (xtp) | H2O + XTP => H+ + Diphosphate + Xanthosine 5'-phosphate | cytosol | 3.6.1.66 | WP_039209108.1 | -
5'-nucleotidase (XMP) | H2O + Xanthosine 5'-phosphate => Phosphate + Xanthosine | cytosol | 3.1.3.5 | WP_080325720.1 or WP_080325746.1 | -
Guanylate cyclase | GTP => 3',5'-Cyclic GMP + Diphosphate | cytosol | 4.6.1.2 | WP_039211642.1 | -
3',5'-cyclic-nucleotide phosphodiesterase | 3',5'-Cyclic GMP + H2O => GMP + H+ | cytosol | 3.1.4.35 | WP_052212216.1 | -
Linear diguanylate phosphodiesterase | H2O + 5-Phosphoguanylyl(3->5)guanosine => 2 GMP + H+ | cytosol | - | - | -
Nucleoside-diphosphate kinase (ATP:GDP) | ATP + GDP <=> ADP + GTP | cytosol | 2.7.4.6 | WP_027396191.1 | -
Nucleoside-diphosphate kinase (ATP:UDP) | ATP + UDP <=> ADP + UTP | cytosol | 2.7.4.6 | WP_027396191.1 | -
Nucleoside triphosphate pyrophosphorylase (utp) | H2O + UTP => H+ + Diphosphate + UMP | cytosol | 3.6.1.8 | WP_039208460.1 | -
Ribonucleoside triphosphate reductase  UTP | Reduced thioredoxin + UTP => DUTP + H2O + Oxidized thioredoxin | cytosol | 1.17.4.2 | WP_039210327.1 | -
DUTP diphosphatase | DUTP + H2O => DUMP + H+ + Diphosphate | cytosol | 3.6.1.23 | WP_039205599.1 | -
5'-nucleotidase (dUMP) | DUMP + H2O => Deoxyuridine + Phosphate | cytosol | 3.1.3.89 | WP_080325720.1 or WP_080325746.1 | -
Thymidylate synthase | DUMP + 5,10-Methylenetetrahydrofolate => 7,8-Dihydrofolate + DTMP | cytosol | 2.1.1.45 | WP_037330021.1 | -
DTMP kinase | ATP + DTMP <=> ADP + DTDP | cytosol | 2.7.4.9 | WP_080325990.1 | -
Nucleoside-diphosphate kinase (ATP:dTDP) | ATP + DTDP <=> ADP + DTTP | cytosol | 2.7.4.6 | WP_027396191.1 | -
Nucleoside triphosphate pyrophosphorylase (dttp) | DTTP + H2O => DTMP + H+ + Diphosphate | cytosol | 3.6.1.19 | WP_039208460.1 | -
5'-nucleotidase (dTMP) | DTMP + H2O => Phosphate + Thymidine | cytosol | 3.1.3.89 | WP_080325720.1 or WP_080325746.1 | -
Uridylate kinase (dUMP) | ATP + DUMP <=> ADP + DUDP | cytosol | 2.7.4.9 | WP_080325268.1 or WP_080325944.1 | -
Nucleoside-diphosphate kinase (ATP:dUDP) | ATP + DUDP <=> ADP + DUTP | cytosol | 2.7.4.6 | WP_027396191.1 | -
Nicotinate-nucleotide adenylyltransferase | ATP + H+ + Nicotinate D-ribonucleotide <=> Deamino-NAD+ + Diphosphate | cytosol | 2.7.7.18 | WP_039206617.1 | -
5'-nucleotidase (CMP) | CMP + H2O => Cytidine + Phosphate | cytosol | 3.1.3.91 | WP_080325720.1 or WP_080325746.1 | -
Cytidine deaminase | Cytidine + H+ + H2O => Ammonium + Uridine | cytosol | 3.5.4.5 | WP_051555374.1 or WP_080325710.1 | -
Cytidine kinase (GTP) | Cytidine + GTP => CMP + GDP + H+ | cytosol | 2.7.1.48 | WP_080325287.1 | -
5'-nucleotidase (AMP) | AMP + H2O => Adenosine + Phosphate | cytosol | 3.1.3.5 | WP_080325720.1 or WP_080325746.1 | -
Adenosine kinase | Adenosine + ATP => ADP + AMP + H+ | cytosol | 2.7.1.74 | WP_027397570.1 | -
Nucleoside-triphosphatase (GTP) | GTP + H2O => GDP + H+ + Phosphate | cytosol | 3.6.5.6 | WP_039211653.1 | -
Nucleoside triphosphate pyrophosphorylase (gtp) | GTP + H2O => GMP + H+ + Diphosphate | cytosol | 3.6.1.8 | WP_039208460.1 | -
Nucleoside triphosphate pyrophosphorylase (atp) | ATP + H2O => AMP + H+ + Diphosphate | cytosol | 3.6.1.8 | WP_039208460.1 | -
Ribonucleoside-diphosphate reductase (ADP) | ADP + Reduced thioredoxin => DADP + H2O + Oxidized thioredoxin | cytosol | 1.17.4.1 | WP_027396351.1 | -
Deoxyadenylate kinase | ATP + DAMP <=> ADP + DADP | cytosol | 2.7.4.3 | WP_027397570.1 or WP_080325939.1 | -
Nucleoside-diphosphate kinase (ATP:dADP) | ATP + DADP <=> ADP + DATP | cytosol | 2.7.4.6 | WP_027396191.1 | -
DATP amine hydrolysis (spontaneous) | DATP + H+ + H2O => DITP + Ammonium | cytosol | - | none (spontaneous) | -
Nucleoside triphosphate pyrophosphorylase (ditp) | DITP + H2O => DIMP + H+ + Diphosphate | cytosol | 3.6.1.66 | WP_039208460.1 or WP_039209108.1 | -
5'-nucleotidase (dIMP) | DIMP + H2O => Deoxyinosine + Phosphate | cytosol | - | - | -
Nucleoside triphosphate pyrophosphorylase (datp) | DATP + H2O => DAMP + H+ + Diphosphate | cytosol | 3.6.1.19 | WP_039208460.1 | -
5'-nucleotidase (dAMP) | DAMP + H2O => Deoxyadenosine + Phosphate | cytosol | 3.1.3.89 | WP_080325720.1 or WP_080325746.1 | -
Ribonucleoside-diphosphate reductase (GDP) | GDP + Reduced thioredoxin => DGDP + H2O + Oxidized thioredoxin | cytosol | 1.17.4.1 | WP_027396351.1 | -
Deoxyguanylate kinase (dGMP:ATP) | ATP + DGMP <=> ADP + DGDP | cytosol | 2.7.4.8 | WP_039206984.1 | -
Nucleoside-diphosphate kinase (ATP:dGDP) | ATP + DGDP <=> ADP + DGTP | cytosol | 2.7.4.6 | WP_027396191.1 | -
Nucleoside triphosphate pyrophosphorylase (dgtp) | DGTP + H2O => DGMP + H+ + Diphosphate | cytosol | 3.6.1.19 | WP_039208460.1 | -
5'-nucleotidase (dGMP) | DGMP + H2O => Deoxyguanosine + Phosphate | cytosol | 3.1.3.89 | WP_080325720.1 or WP_080325746.1 | -
Nucleoside triphosphate tripolyhydrolase | DGTP + H2O => Deoxyguanosine + Inorganic triphosphate | cytosol | 3.1.5.1 | WP_039208415.1 | -
Ribonucleoside-diphosphate reductase (UDP) | Reduced thioredoxin + UDP => DUDP + H2O + Oxidized thioredoxin | cytosol | 1.17.4.1 | WP_027396351.1 | -
Ribonucleoside triphosphate reductase  ATP | ATP + Reduced thioredoxin => DATP + H2O + Oxidized thioredoxin | cytosol | 1.17.4.2 | WP_039210327.1 | -
Ribonucleoside triphosphate reductase  GTP | GTP + Reduced thioredoxin => DGTP + H2O + Oxidized thioredoxin | cytosol | 1.17.4.2 | WP_039210327.1 | -

Genes: WP_080326106.1, WP_027397570.1, WP_039211642.1, WP_039207877.1, WP_052212187.1, WP_051555374.1, WP_080325710.1, WP_080325287.1, WP_080325944.1, WP_080325939.1, WP_039206984.1, WP_027397224.1, WP_039210163.1, WP_039210497.1, WP_080325283.1, WP_080325401.1, WP_080325504.1, WP_080325507.1, WP_080325518.1, WP_080325588.1, WP_080325702.1, WP_080325947.1, WP_080325993.1, WP_080326051.1, WP_080326187.1, WP_080325990.1, WP_080325352.1, WP_039205599.1, WP_039208472.1, WP_027396191.1, WP_039206617.1, WP_080325720.1, WP_080325746.1, WP_039211653.1, WP_039208460.1, WP_039209108.1, WP_039208415.1, WP_039205610.1, WP_052212216.1, WP_037329696.1, WP_027396351.1, WP_039210327.1, WP_037330021.1, WP_080325268.1, WP_027397880.1, WP_039206059.1

Subsystem: Nucleotide Salvage Pathway